A KEGG organism pathway
Organism: Lachnospiraceae bacterium KM106-2 (Prokaryotes > Bacteria > Clostridia > unclassified Lachnospiraceae)
Genes are placed on KEGG's reference pathway by orthology. The organism may not use every step.

Reaction sequence 1 (genes listed for only part of it)
(1) D-Glucose 1-phosphate => UDP-glucose. Reaction R00289. No gene is listed for this step.
(2) UDP-glucose => Amylose. Reaction R00292. No gene is listed for this step.
(3) From the substrate of step 1: D-Glucose 1-phosphate => ADP-glucose. ATP + D-Glucose 1-phosphate <=> Diphosphate + ADP-glucose (R00948, EC 2.7.7.27). Catalysed by glucose-1-phosphate adenylyltransferase: lbkm_3203, lbkm_3204.
(4) ADP-glucose => Amylose. ADP-glucose + Amylose <=> ADP + Amylose (R02421, EC 2.4.1.21). Catalysed by starch synthase: lbkm_0629.
(5) Amylose <=> Starch (R02110, EC 2.4.1.18). Catalysed by 1,4-alpha-glucan branching enzyme: lbkm_2669, lbkm_3273.

Reaction sequence 2
(1) Starch => D-Glucose 1-phosphate. Starch + Orthophosphate <=> Amylose + D-Glucose 1-phosphate (R02111, EC 2.4.1.1). Catalysed by glycogen phosphorylase: lbkm_2648, lbkm_3233; 4-alpha-glucanotransferase: lbkm_2647; pullulanase: lbkm_3311.
(2) D-Glucose 1-phosphate <=> D-Glucose 6-phosphate (R08639, EC 5.4.2.2). Catalysed by phosphoglucomutase: lbkm_3168.

Further reactions
* Starch => Maltodextrin. Starch + n H2O <=> (n+1) Maltodextrin (R11261, EC 3.2.1.68). Catalysed by isoamylase: lbkm_0189, lbkm_1964.
* D-Glucose => D-Glucose 6-phosphate. ATP + D-Glucose <=> ADP + D-Glucose 6-phosphate (R00299, EC 2.7.1.2). Catalysed by glucokinase: lbkm_3716.
* beta-D-Glucose 1-phosphate <=> D-Glucose 6-phosphate (R11310, EC 5.4.2.6). Catalysed by beta-phosphoglucomutase: lbkm_1461, lbkm_2539.
* D-Glucose 6-phosphate <=> D-Fructose 6-phosphate (R00771, EC 5.3.1.9). Catalysed by glucose-6-phosphate isomerase: lbkm_3404.
* alpha,alpha-Trehalose => alpha,alpha'-Trehalose 6-phosphate. alpha,alpha-Trehalose + Protein N(pi)-phospho-L-histidine <=> alpha,alpha'-Trehalose 6-phosphate + Protein histidine (R02780, EC 2.7.1.201). Catalysed by sugar PTS system EIIA component: lbkm_0537.
* Cellobiose => D-Glucose. Cellobiose + H2O <=> 2 D-Glucose (R00306, EC 3.2.1.21). Catalysed by beta-glucosidase: lbkm_1478, lbkm_3431, lbkm_4015, lbkm_4044; beta-glucosidase: lbkm_1538.
* Cellobiose => D-Glucose 1-phosphate + D-Glucose. Cellobiose + Orthophosphate <=> D-Glucose 1-phosphate + D-Glucose (R00952, EC 2.4.1.20). Catalysed by cellobiose phosphorylase: lbkm_3734.
* 6-Phospho-beta-D-glucosyl-(1,4)-D-glucose => D-Glucose 6-phosphate + D-Glucose. 6-Phospho-beta-D-glucosyl-(1,4)-D-glucose + H2O <=> D-Glucose + D-Glucose 6-phosphate (R00839, EC 3.2.1.86). Catalysed by 6-phospho-beta-glucosidase: lbkm_0557, lbkm_2140, lbkm_2633, lbkm_2689, lbkm_3557.
* Cellodextrin => Cellobiose + D-Glucose. Cellodextrin + (n-2) H2O <=> (n-2) D-Glucose + Cellobiose (R02887, EC 3.2.1.21). Catalysed by beta-glucosidase: lbkm_1478, lbkm_3431, lbkm_4015, lbkm_4044; beta-glucosidase: lbkm_1538.
* Starch <=> Dextrin + Maltose (R02112, EC 3.2.1.1, 3.2.1.133). Catalysed by alpha-amylase: lbkm_2055, lbkm_2650; cyclomaltodextrinase / maltogenic alpha-amylase / neopullulanase: lbkm_1896, lbkm_2649, lbkm_3372.
* Maltose => D-Glucose. Maltose + H2O <=> 2 D-Glucose (R00028, EC 3.2.1.20). Catalysed by alpha-glucosidase: lbkm_1109, lbkm_3519.
* Maltose => Maltose 6'-phosphate. Protein N(pi)-phospho-L-histidine + Maltose <=> Protein histidine + Maltose 6'-phosphate (R04111, EC 2.7.1.208). Catalysed by sugar PTS system EIIA component: lbkm_0537.
* Maltose => D-Glucose + Amylose. Amylose + n D-Glucose <=> n Maltose (R05196, EC 2.4.1.25). Catalysed by 4-alpha-glucanotransferase: lbkm_2647.
* Cyclomaltodextrin => Maltodextrin. Cyclomaltodextrin + H2O <=> Maltodextrin (R03122, EC 3.2.1.54). Catalysed by cyclomaltodextrinase / maltogenic alpha-amylase / neopullulanase: lbkm_1896, lbkm_2649, lbkm_3372.
* Maltodextrin => Maltose. Maltodextrin + H2O <=> Maltose (R11262, EC 3.2.1.1, 3.2.1.133). Catalysed by alpha-amylase: lbkm_2055, lbkm_2650; cyclomaltodextrinase / maltogenic alpha-amylase / neopullulanase: lbkm_1896, lbkm_2649, lbkm_3372.
* Sucrose => D-Glucose + D-Fructose. Sucrose + H2O <=> D-Fructose + D-Glucose (R00801, EC 3.2.1.20, 3.2.1.26). Catalysed by alpha-glucosidase: lbkm_1109, lbkm_3519; beta-fructofuranosidase: lbkm_2058.
* D-Fructose => D-Fructose 6-phosphate. ATP + D-Fructose <=> ADP + D-Fructose 6-phosphate (R00760, EC 2.7.1.4). Catalysed by fructokinase: lbkm_1537, lbkm_2056.
* Sucrose => Sucrose 6-phosphate. Sucrose + Protein N(pi)-phospho-L-histidine <=> Sucrose 6-phosphate + Protein histidine (R00811, EC 2.7.1.211). Catalysed by sucrose PTS system EIIBCA or EIIBC component: lbkm_2059.
* Sucrose 6-phosphate => D-Fructose + D-Glucose 6-phosphate. Sucrose 6-phosphate + H2O <=> D-Fructose + D-Glucose 6-phosphate (R03921, EC 3.2.1.26). Catalysed by beta-fructofuranosidase: lbkm_2058.
* beta-D-Glucoside => D-Glucose. beta-D-Glucoside + H2O <=> D-Glucose + ROH (R03527, EC 3.2.1.21). Catalysed by beta-glucosidase: lbkm_1478, lbkm_3431, lbkm_4015, lbkm_4044; beta-glucosidase: lbkm_1538.

Name of this pathway: Starch and sucrose metabolism - Lachnospiraceae bacterium KM106-2
KEGG pathway lbx00500
Class: Metabolism > Carbohydrate metabolism

Modules complete in this genome
* Glycogen degradation, glycogen => glucose-6P (M00855)
* Glycogen biosynthesis, glucose-1P => glycogen/starch (M00854)
